# beta-Lactam resistance - Xanthobacter dioxanivorans
KEGG pathway xdi01501
Organism: Xanthobacter dioxanivorans (Prokaryotes > Bacteria > Alphaproteobacteria > Xanthobacter)
The steps and any description are KEGG's general ones. This genome's genes are matched to them by orthology.
Class: Human Diseases > Drug resistance: antimicrobial

The beta-lactam antibiotics are the most widely used group of antibiotics, which exert their effect by interfering with the structural crosslinking of peptidoglycans in bacterial cell walls. Over the past decades, a rapid increase in the number of beta-lactam-resistant clinical isolates is observed. Bacterial resistance to beta-lactam antibiotics can be achieved by any of the following strategies: producing inactivating enzymes called beta-lactamases, altering the beta-lactam targets of penicillin-binding proteins (PBPs), reducing transport of beta-lactams into the periplasmic space via changes in porins, and using the mechanisms for exclusion of beta-lactams by way of efflux pumps. Resistance may result from intrinsic properties of organisms, through gene mutations, and through plasmid- and transposon-specified genes.

## Interactions and regulation (reference wiring, genes placed by orthology)
* EZH22_16730 [oxa] inhibits beta-Lactam antibiotics.
* beta-Lactam antibiotics inhibits EZH22_06300 [mrcA]/EZH22_18380 [mrcA], EZH22_07810 [ftsI] and the complex of EZH22_00570 [acrB] group (EZH22_00570 [acrB], EZH22_01340 [acrB], EZH22_10555 [acrB], EZH22_13825 [acrB], EZH22_15725 [acrB]) + EZH22_00565 [acrA] group (EZH22_00565 [acrA], EZH22_01335 [acrA], EZH22_10560 [acrA], EZH22_15720 [acrA]) + EZH22_22730 [tolC].
* beta-Lactam antibiotics indirectly activates EZH22_26515 [ampG] and EZH22_01735 [oppF].
* EZH22_01735 [oppF] indirectly activates nagZ.
* EZH22_26515 [ampG] indirectly activates nagZ.

## Genes
* EZH22_26515: MFS transporter [K08218]
* nagZ (EZH22_18700): beta-N-acetylhexosaminidase [K01207; EC 3.2.1.52]
* EZH22_01735: ATP-binding cassette domain-containing protein [K10823]
* EZH22_00565: efflux RND transporter periplasmic adaptor subunit [K03585]
* EZH22_01335: efflux RND transporter periplasmic adaptor subunit [K03585]
* EZH22_10560: efflux RND transporter periplasmic adaptor subunit [K03585]
* EZH22_15720: efflux RND transporter periplasmic adaptor subunit [K03585]
* EZH22_00570: efflux RND transporter permease subunit [K18138]
* EZH22_01340: efflux RND transporter permease subunit [K18138]
* EZH22_10555: multidrug efflux RND transporter permease subunit [K18138]
* EZH22_13825: efflux RND transporter permease subunit [K18138]
* EZH22_15725: multidrug efflux RND transporter permease subunit [K18138]
* EZH22_22730: TolC family outer membrane protein [K12340]
* EZH22_06300: penicillin-binding protein 1A [K05366; EC 2.4.99.28, 3.4.16.4]
* EZH22_18380: penicillin-binding protein 1A [K05366; EC 2.4.99.28, 3.4.16.4]
* EZH22_07810: penicillin-binding protein 2 [K03587; EC 3.4.16.4]
* EZH22_16730: class D beta-lactamase [K17838; EC 3.5.2.6]
